Organism: Populus trichocarpa
Source: MapMan bin assignment (PLAZA 5.0)

Genes assigned to this bin (1):
- LOC7475116 (26.5 kDa heat shock protein, mitochondrial)

MapMan bin: Protein homeostasis > protein quality control > smallHsp holdase chaperone activities > class-M-II protein
Identifier: 19.1.8.9
Parent bin: Protein homeostasis > protein quality control > smallHsp holdase chaperone activities
